Organism: Cladophialophora yegresii CBS 114405. Proteins placed by automatic annotation (unreviewed entries).

Member: acyl-CoA oxidase (EC 1.3.3.6). Genes: A1O7_09782 (W9VG48), A1O7_06720 (W9VUM2), A1O7_00181 (W9WGY7)
  a 2,3-saturated acyl-CoA + O2 = a (2E)-enoyl-CoA + H2O2 [RHEA:38959]
Other members. Genes: A1O7_00121 (W9WGS4)

Pathway: peroxisomal fatty acid beta-oxidation (lipid metabolism) in Cladophialophora yegresii CBS 114405.
